N-acetylmuramate degradation in Cyanobacterium aponinum PCC 10605

Class: Amino-sugar metabolism. Proteins placed by automatic annotation (unreviewed entries).

Member: N-acetylmuramic acid 6-phosphate etherase (EC 4.2.1.126). Genes: murQ (Cyan10605_0375, K9Z1R4)
  N-acetyl-D-muramate 6-phosphate + H2O = N-acetyl-D-glucosamine 6-phosphate + (R)-lactate [RHEA:26410]
